Collecting duct acid secretion - Miniopterus natalensis (Natal long-fingered bat)
KEGG pathway mna04966
Organism: Miniopterus natalensis (Natal long-fingered bat) (Eukaryotes > Animals > Mammals > Chiroptera)
Projected from a reference pathway through KEGG orthologs, so not all of it need apply to this organism.
Class: Organismal Systems > Excretory system

## Genes
* ATP4A (107543398): potassium-transporting ATPase alpha chain 1 isoform X1 [K01542; EC 7.2.2.19]
* ATP4B (107536947): potassium-transporting ATPase subunit beta [K01543; EC 7.2.2.19]
* ATP6V1A (107527450): V-type proton ATPase catalytic subunit A [K02145; EC 7.1.2.2]
* ATP6V0D2 (107526501): V-type proton ATPase subunit d 2 [K02146]
* ATP6V0D1 (107542898): V-type proton ATPase subunit d 1 [K02146]
* ATP6V1B1 (107529232): V-type proton ATPase subunit B, kidney isoform [K02147]
* ATP6V1B2 (107535436): V-type proton ATPase subunit B, brain isoform isoform X1 [K02147]
* ATP6V1C2 (107543537): V-type proton ATPase subunit C 2 isoform X1 [K02148]
* ATP6V1C1 (107546034): V-type proton ATPase subunit C 1 [K02148]
* ATP6V1D (107545675): V-type proton ATPase subunit D [K02149]
* ATP6V1E1 (107537725): V-type proton ATPase subunit E 1 isoform X1 [K02150]
* ATP6V1E2 (107540259): V-type proton ATPase subunit E 2 isoform X1 [K02150]
* ATP6V1F (107537379): V-type proton ATPase subunit F [K02151]
* ATP6V1G1 (107535447): V-type proton ATPase subunit G 1 [K02152]
* ATP6V1G2 (107539005): V-type proton ATPase subunit G 2 [K02152]
* ATP6V1G3 (107540244): V-type proton ATPase subunit G 3 [K02152]
* ATP6V0E1 (107528641): V-type proton ATPase subunit e 1 [K02153]
* ATP6V0A1 (107528935): V-type proton ATPase 116 kDa subunit a isoform X1 [K02154]
* ATP6V0A2 (107529651): V-type proton ATPase 116 kDa subunit a [K02154]
* TCIRG1 (107537406): V-type proton ATPase 116 kDa subunit a [K02154]
* ATP6V0A4 (107544475): V-type proton ATPase 116 kDa subunit a [K02154]
* ATP6V0C (107533366): V-type proton ATPase 16 kDa proteolipid subunit [K02155]
* SLC4A1 (107528855): band 3 anion transport protein [K06573]
* SLC12A7 (107536484): solute carrier family 12 (potassium/chloride transporter), member 7 [K13627]
* CA2 (107526484): carbonic anhydrase 2 [K18245; EC 4.2.1.1]
